MapMan bin: Nucleotide metabolism > purines > ribonucleotide (RN) anabolism > N-succinyl 5-aminoimidazole-4-carboxamide RN synthase
Species: Trochodendron aralioides
Database: MapMan bin assignment (PLAZA 5.0)
Identifier: 6.1.1.7
Parent bin: Nucleotide metabolism > purines > ribonucleotide (RN) anabolism

Genes assigned to this bin (1):
- TAR381G1323
